Flagellar assembly - Roseobacter algicola (ex Choi et al. 2025) (nom. illeg.)
KEGG pathway ralg02040
Organism: Roseobacter algicola (ex Choi et al. 2025) (nom. illeg.) (Prokaryotes > Bacteria > Alphaproteobacteria > Roseobacter)
Projected from a reference pathway through KEGG orthologs, so not all of it need apply to this organism.
Only part of this genome's gene assignments is listed here.
Class: Cellular Processes > Cell motility

Genes
- rpoD (AB4K19_010090): RNA polymerase primary sigma factor [K03086]
